TCA cycle in Shouchella clausii DSM 8716

Genome GCF_002250115.1 (Bacilli); 12 of 16 orthologous groups present.

- GltA, Citrate synthase (COG0372; EC 2.3.3.16): BC8716_RS06985 (WP_094424466.1, 360 aa), BC8716_RS14070 (WP_094426635.1, 371 aa), BC8716_RS19235 (WP_094428333.1, 373 aa)
- AcnA, Aconitase A (COG1048; EC 4.2.1.3): BC8716_RS17315 (WP_094427722.1, 905 aa)
- Icd, Isocitrate dehydrogenase (COG0538; EC 1.1.1.42): BC8716_RS14075 (WP_094426637.1, 421 aa)
- LeuB, Isocitrate dehydrogenase (COG0473; EC 1.1.1.42): BC8716_RS02115 (WP_094423724.1, 351 aa), BC8716_RS03210 (WP_094423903.1, 357 aa), BC8716_RS14490 (WP_094426754.1, 364 aa)
- SucA, 2-oxoglutarate dehydrogenase complex, dehydrogenase (E1) component (COG0567; EC 1.2.4.2): BC8716_RS17530 (WP_094427794.1, 943 aa)
- SucD, Succinyl-CoA synthetase, alpha subunit (COG0074; EC 6.2.1.5): BC8716_RS16695 (WP_011247123.1, 304 aa)
- SucC, Succinyl-CoA synthetase, beta subunit (COG0045; EC 6.2.1.5): BC8716_RS16690 (WP_094427524.1, 386 aa)
- SdhA, Succinate dehydrogenase, flavoprotein subunit (COG1053; EC 1.3.5.1): BC8716_RS03205 (WP_094423902.1, 500 aa), BC8716_RS14340 (WP_094426703.1, 589 aa)
- SdhB/FrdB, Succinate dehydrogenase, Fe-S protein subunit (COG0479; EC 1.3.5.1): BC8716_RS14345 (WP_062749682.1, 250 aa)
- FumC, Fumarase hydratase, class II (COG0114; EC 4.2.1.2): BC8716_RS19605 (WP_094428429.1, 462 aa)
- Mdh, Malate dehydrogenase (COG0039; EC 1.1.1.37): BC8716_RS13595 (WP_094426482.1, 315 aa), BC8716_RS14080 (WP_094426639.1, 314 aa)
- AllD, Malate dehydrogenase (COG2055; EC 1.1.1.37): BC8716_RS06960 (WP_094424461.1, 346 aa)
Not found in this genome: AcnB (COG1049), IcdM (COG2838), TtdA (COG1951), FumA (COG1838)
